Organism: Methylacidimicrobium AP8, genome GCF_903064525.1 (Verrucomicrobiota); 3 of 4 orthologous groups of one pathway present.

- ProB, Glutamate 5-kinase (COG0263; EC 2.7.2.11): MTHMO_RS03250 (WP_237394735.1, 270 aa)
- ProA, Gamma-glutamyl phosphate reductase (COG0014; EC 1.2.1.41): MTHMO_RS03255 (WP_202213508.1, 420 aa)
- ProC, Pyrroline-5-carboxylate reductase (COG0345; EC 1.5.1.2): MTHMO_RS00845 (WP_202213111.1, 269 aa)
Not found in this genome: OCDMu (COG2423)

Pathway or system: Proline biosynthesis.
